LPS core biosynthesis in Klebsiella pneumoniae subsp. ozaenae

Class: Bacterial outer membrane biogenesis. Proteins placed by automatic annotation (unreviewed entries).

Member: ADP-glyceromanno-heptose 6-epimerase (EC 5.1.3.20). Genes: hldD (NCTC5050_03246, A0A377YYC3)
  ADP-D-glycero-beta-D-manno-heptose = ADP-L-glycero-beta-D-manno-heptose [RHEA:17577]
Member: D-sedoheptulose-7-phosphate isomerase (EC 5.3.1.28). Genes: gmhA (NCTC5050_06411, A0A378BZA7)
  2 D-sedoheptulose 7-phosphate = D-glycero-alpha-D-manno-heptose 7-phosphate + D-glycero-beta-D-manno-heptose 7-phosphate [RHEA:27489]
Member: lipid IVA 3-deoxy-D-manno-octulosonic acid transferase (EC 2.4.99.12). Genes: waaA (NCTC5050_03231, A0A378AVC9)
  lipid IVA (E. coli) + CMP-3-deoxy-beta-D-manno-octulosonate = alpha-Kdo-(2->6)-lipid IVA (E. coli) + CMP + H(+) [RHEA:28066]
